Oxidative phosphorylation in Exiguobacterium chiriqhucha RW-2

Class: Energy metabolism. Proteins placed by automatic annotation (unreviewed entries).

Member: cytochrome-c oxidase (EC 7.1.1.9). Genes: M467_03775 (U1LVZ5)
  4 Fe(II)-[cytochrome c] + O2 + 8 H(+)(in) = 4 Fe(III)-[cytochrome c] + 2 H2O + 4 H(+)(out) [RHEA:11436]
